Lipid metabolism > sphingolipid biosynthesis > sphingolipid fatty acid 2-hydroxylase (FAH)
Lolium perenne, MapMan bin assignment (PLAZA 5.0)

Identifier: 5.4.11
Parent bin: Lipid metabolism > sphingolipid biosynthesis

Genes assigned to this bin (2):
- V3.Lp_chr4_0G4418
- V3.Lp_chr5_0G3052
